# Protein translocation > chloroplast > thylakoid membrane Sec1 translocation system > component SecA1

Organism: Manihot esculenta
Source: MapMan bin assignment (MapMan store resource 540)

Genes assigned to this bin (1):
- LOC110614400 (protein translocase subunit SECA1, chloroplastic)

Identifier: 23.1.5.1
Parent bin: Protein translocation > chloroplast > thylakoid membrane Sec1 translocation system
